Agmatine biosynthesis in Oleiagrimonas soli

Class: Amine and polyamine biosynthesis. Proteins placed by automatic annotation (unreviewed entries).

Sub-pathway: agmatine from L-arginine
Step 1 of 1: arginine decarboxylase (EC 4.1.1.19). Genes: speA (LF63_0100090, A0A099D057)
  L-arginine + H(+) = agmatine + CO2 [RHEA:17641]
